Lipoprotein biosynthesis (N-acyl transfer) in Caulobacter endophyticus

Class: Protein modification. Proteins placed by automatic annotation (unreviewed entries).

Member: apolipoprotein N-acyltransferase (EC 2.3.1.269). Genes: lnt (DDF67_11605, A0A2T9K1Q9)
  N-terminal S-1,2-diacyl-sn-glyceryl-L-cysteinyl-[lipoprotein] + a glycerophospholipid = N-acyl-S-1,2-diacyl-sn-glyceryl-L-cysteinyl-[lipoprotein] + a 2-acyl-sn-glycero-3-phospholipid + H(+) [RHEA:48228]
